# Aminobenzoate degradation - Candidatus Methylopumilus universalis
KEGG pathway muv00627
Organism: Candidatus Methylopumilus universalis (Prokaryotes > Bacteria > Betaproteobacteria > Methylopumilus)
The steps and any description are KEGG's general ones. This genome's genes are matched to them by orthology.
Only part of this genome's gene assignments is listed here.
Class: Metabolism > Xenobiotics biodegradation and metabolism

[Reactions]
* 3-Hydroxyaminophenol <=> Aminohydroquinone (R06988, EC 5.4.4.3). Catalysed by 3-(hydroxyamino)phenol mutase: glnA (FIT94_05935).
* 3-Hydroxyaminophenol <=> 4-Aminocatechol (R09284, EC 5.4.4.3). Catalysed by 3-(hydroxyamino)phenol mutase: glnA.
